One subsystem of Gut microbiome atlas model msp_1294, a genome-scale metabolic model of unclassified Veillonella (metagenomic species pangenome msp_1294): 11 reactions.
The model file names no subsystems; reactions are grouped by the subsystem or pathway that their identifiers have in BiGG, VMH, KEGG or MetaCyc, so a group may be only a fragment of its pathway.

1. Glycerol:NAD+ oxidoreductase, EC 1.1.1.6
   NADH + H+ + Glycerone => NAD + Glycerol  (cytosol)

2. ATP:glycerol 3-phosphotransferase, EC 2.7.1.30
   ATP + Glycerol => ADP + Glycerol-3-phosphate  (cytosol)

3. acyl-CoA:sn-glycerol-3-phosphate 1-O-acyltransferase, EC 2.3.1.15
   Glycerol-3-phosphate + Acyl-CoA => CoA + 1-Acyl-sn-glycerol 3-phosphate  (cytosol)

4. 1-acylglycerol-3-phosphate O-acyltransferase, EC 2.3.1.51
   1-Acyl-sn-glycerol 3-phosphate + Acyl-CoA => CoA + 1,2-diacyl-sn-glycerol 3-phosphate  (cytosol)

5. Glycerol:NAD+ oxidoreductase, EC 1.1.1.1, 1.1.1.2, 1.1.1.21, 1.1.1.72
   NADH + H+ + D-Glyceraldehyde => NAD + Glycerol  (cytosol)

6. Glycerol:NADP+ oxidoreductase, EC 1.1.1.1, 1.1.1.2, 1.1.1.21, 1.1.1.72
   NADPH + H+ + D-Glyceraldehyde => NADP + Glycerol  (cytosol)

7. D-Glyceraldehyde:NAD+ oxidoreductase, EC 1.2.1.3
   H2O + NAD + D-Glyceraldehyde => NADH + 2 H+ + Glycerate  (cytosol)

8. propane-1,3-diol:NAD+ 1-oxidoreductase, EC 1.1.1.202
   NADH + H+ + 3-Hydroxypropanal => NAD + 1,3-Propanediol  (cytosol)

9. ATP:1,2-diacylglycerol 3-phosphotransferase, EC 2.7.1.107
   ATP + 1,2-Diacyl-sn-glycerol => ADP + 1,2-diacyl-sn-glycerol 3-phosphate  (cytosol)

10. UDPglucose:1,2-diacylglycerol 3-D-glucosyltransferase, EC 2.4.1.157
   UDP-glucose + 1,2-Diacyl-sn-glycerol <=> UDP + Glcbeta1->3acyl2Gro  (cytosol)

11. Diglucosyl diacylglycerol synthase, EC 2.4.1.-
   UDP-glucose + Glcbeta1->3acyl2Gro <=> UDP + Diglucosyl-diacylglycerol  (cytosol)

Subsystem: Glycerolipid metabolism